Carbon fixation pathways in prokaryotes - Metamycoplasma alkalescens
KEGG pathway mala00720
Organism: Metamycoplasma alkalescens (Prokaryotes > Bacteria > Mycoplasmatota > Metamycoplasma)
Genes are placed on KEGG's reference pathway by orthology. The organism may not use every step.
Class: Metabolism > Energy metabolism

[Phosphate acetyltransferase-acetate kinase pathway, acetyl-CoA => acetate (module M00579, complete in this genome)]
Step 1: Acetyl-CoA <=> Acetyl phosphate. Acetyl-CoA + Orthophosphate <=> CoA + Acetyl phosphate (R00230, EC 2.3.1.8). Catalysed by phosphate acetyltransferase: pta (NCTC10135_01318).
Step 2: Acetyl phosphate <=> Acetate. ATP + Acetate <=> ADP + Acetyl phosphate (R00315, EC 2.7.2.1). Catalysed by acetate kinase: ackA (NCTC10135_00122).

[Further reactions]
  10-Formyltetrahydrofolate => 5,10-Methenyltetrahydrofolate. 5,10-Methenyltetrahydrofolate + H2O <=> 10-Formyltetrahydrofolate + H+ (R01655, EC 3.5.4.9). Catalysed by methylenetetrahydrofolate dehydrogenase (NADP+) / methenyltetrahydrofolate cyclohydrolase: folD (NCTC10135_00569); methenyltetrahydrofolate cyclohydrolase: NCTC10135_00069.
  5,10-Methenyltetrahydrofolate => 5,10-Methylenetetrahydrofolate. 5,10-Methylenetetrahydrofolate + NADP+ <=> 5,10-Methenyltetrahydrofolate + NADPH (R01220, EC 1.5.1.5). Catalysed by methylenetetrahydrofolate dehydrogenase (NADP+) / methenyltetrahydrofolate cyclohydrolase: folD.

[Modules complete in this genome]
  Phosphate acetyltransferase-acetate kinase pathway, acetyl-CoA => acetate (M00579)
